Adenosylcobalamin biosynthesis in Plectonema cf. radiosum LEGE 06105

Class: Cofactor biosynthesis. Proteins placed by automatic annotation (unreviewed entries).

Sub-pathway: cob(II)yrinate a,c-diamide from sirohydrochlorin (anaerobic route)
Step 6 of 10: cobalt-precorrin-5B (C(1))-methyltransferase (EC 2.1.1.195). Genes: cbiD (IQ247_29940, A0A8J7F7D6)
  Co-precorrin-5B + S-adenosyl-L-methionine = Co-precorrin-6A + S-adenosyl-L-homocysteine [RHEA:26285]
Step 10 of 10: cobyrinate a,c-diamide synthase (glutamine-hydrolyzing) (EC 6.3.5.11). Genes: cbiA (IQ247_13020, A0A8J7FC82)
  cob(II)yrinate + 2 L-glutamine + 2 ATP + 2 H2O = cob(II)yrinate a,c diamide + 2 L-glutamate + 2 ADP + 2 phosphate + 2 H(+) [RHEA:26289]

Sub-pathway: adenosylcobalamin from cob(II)yrinate a,c-diamide
Step 5 of 7: adenosylcobinamide-phosphate guanylyltransferase (EC 2.7.7.62); adenosylcobinamide kinase (EC 2.7.1.156). Genes: cobU (IQ247_27485, A0A8J7F6K5)
  adenosylcob(III)inamide phosphate + GTP + H(+) = adenosylcob(III)inamide-GDP + diphosphate [RHEA:22712]
  adenosylcob(III)inamide + ATP = adenosylcob(III)inamide phosphate + ADP + H(+) [RHEA:15769]
  adenosylcob(III)inamide + GTP = adenosylcob(III)inamide phosphate + GDP + H(+) [RHEA:15765]
Step 7 of 7: adenosylcobinamide-GDP ribazoletransferase (EC 2.7.8.26). Genes: cobS (IQ247_00530, A0A8J7JYE9)
  alpha-ribazole 5'-phosphate + adenosylcob(III)inamide-GDP = adenosylcob(III)alamin 5'-phosphate + GMP + H(+) [RHEA:23560]
  alpha-ribazole + adenosylcob(III)inamide-GDP = adenosylcob(III)alamin + GMP + H(+) [RHEA:16049]

Not placed at a step:
Member: threonine-phosphate decarboxylase (EC 4.1.1.81). Genes: IQ247_28000 (A0A8J7FHN2)
  O-phospho-L-threonine + H(+) = (R)-1-aminopropan-2-yl phosphate + CO2 [RHEA:11492]
Member: tRNA (guanine(46)-N(7))-methyltransferase (EC 2.1.1.33). Genes: cbiE (IQ247_31620, A0A8J7FIW0)
  guanosine(46) in tRNA + S-adenosyl-L-methionine = N(7)-methylguanosine(46) in tRNA + S-adenosyl-L-homocysteine [RHEA:42708]
Other members. Genes: cobJ (IQ247_05255, A0A8J7F487), cbiN (IQ247_06740, A0A8J7F503), IQ247_04170 (A0A8J7F5V1), IQ247_28425 (A0A8J7F6W6), IQ247_27075 (A0A8J7FMY8), IQ247_31635 (A0A8J7FQG4), cbiM (IQ247_06745, A0A8J7JTN6), IQ247_31630 (A0A8J7JXV4), cobD (IQ247_02405, A0A8J7JYQ1), cobQ (IQ247_07635, A0A8J7K0L1), IQ247_22305 (A0A8J7K3J9)
